# Starch and sucrose metabolism - Mammaliicoccus vitulinus
KEGG pathway mvt00500
Organism: Mammaliicoccus vitulinus (Prokaryotes > Bacteria > Bacilli > Mammaliicoccus)
Genes are placed on KEGG's reference pathway by orthology. The organism may not use every step.
Class: Metabolism > Carbohydrate metabolism

## Reactions
D-Glucose 1-phosphate => UDP-glucose. UTP + D-Glucose 1-phosphate <=> Diphosphate + UDP-glucose (R00289, EC 2.7.7.9). Catalysed by UTP--glucose-1-phosphate uridylyltransferase: galU (I6J10_00215).
D-Glucose 1-phosphate <=> D-Glucose 6-phosphate (R08639, EC 5.4.2.2). Catalysed by phosphoglucomutase: I6J10_00220.
D-Glucose => D-Glucose 6-phosphate. ATP + D-Glucose <=> ADP + D-Glucose 6-phosphate (R00299, EC 2.7.1.2). Catalysed by glucokinase: I6J10_05190.
D-Glucose 6-phosphate <=> D-Fructose 6-phosphate (R00771, EC 5.3.1.9). Catalysed by glucose-6-phosphate isomerase: I6J10_01870.
alpha,alpha'-Trehalose 6-phosphate => D-Glucose + D-Glucose 6-phosphate. H2O + alpha,alpha'-Trehalose 6-phosphate <=> D-Glucose + D-Glucose 6-phosphate (R00837, EC 3.2.1.122, 3.2.1.93). Catalysed by trehalose-6-phosphate hydrolase: treC (I6J10_11450); maltose-6'-phosphate glucosidase: I6J10_00025.
alpha,alpha-Trehalose => alpha,alpha'-Trehalose 6-phosphate. alpha,alpha-Trehalose + Protein N(pi)-phospho-L-histidine <=> alpha,alpha'-Trehalose 6-phosphate + Protein histidine (R02780, EC 2.7.1.201). Catalysed by sugar PTS system EIIA component: I6J10_04550; trehalose PTS system EIIBC or EIIBCA component: treP (I6J10_11445).
Cellobiose => 6-Phospho-beta-D-glucosyl-(1,4)-D-glucose. Protein N(pi)-phospho-L-histidine + Cellobiose <=> Protein histidine + 6-Phospho-beta-D-glucosyl-(1,4)-D-glucose (R11172, EC 2.7.1.205). Catalysed by cellobiose PTS system EIIA component: I6J10_08980, I6J10_12585; cellobiose PTS system EIIB component: I6J10_08985, I6J10_12575; cellobiose PTS system EIIC component: I6J10_08995, celB (I6J10_12580).
6-Phospho-beta-D-glucosyl-(1,4)-D-glucose => D-Glucose 6-phosphate + D-Glucose. 6-Phospho-beta-D-glucosyl-(1,4)-D-glucose + H2O <=> D-Glucose + D-Glucose 6-phosphate (R00839, EC 3.2.1.86). Catalysed by 6-phospho-beta-glucosidase: I6J10_09775, ascB (I6J10_10730), I6J10_12590.
Maltose => Maltose 6'-phosphate. Protein N(pi)-phospho-L-histidine + Maltose <=> Protein histidine + Maltose 6'-phosphate (R04111, EC 2.7.1.208). Catalysed by alpha-glucoside PTS system EIICB component: I6J10_00020; sugar PTS system EIIA component: I6J10_04550; maltose/glucose PTS system EIICB component: malX (I6J10_03555), I6J10_12055.
Maltose 6'-phosphate => D-Glucose + D-Glucose 6-phosphate. H2O + Maltose 6'-phosphate <=> D-Glucose + D-Glucose 6-phosphate (R00838, EC 3.2.1.122). Catalysed by maltose-6'-phosphate glucosidase: I6J10_00025.
Sucrose => D-Glucose + D-Fructose. Sucrose + H2O <=> D-Fructose + D-Glucose (R00801, EC 3.2.1.26). Catalysed by beta-fructofuranosidase: I6J10_07565, I6J10_10170.
D-Fructose => D-Fructose 6-phosphate. ATP + D-Fructose <=> ADP + D-Fructose 6-phosphate (R00760, EC 2.7.1.4). Catalysed by fructokinase: I6J10_08960.
Sucrose => Sucrose 6-phosphate. Sucrose + Protein N(pi)-phospho-L-histidine <=> Sucrose 6-phosphate + Protein histidine (R00811, EC 2.7.1.211). Catalysed by sucrose PTS system EIIBCA or EIIBC component: I6J10_00660, I6J10_09555.
Sucrose 6-phosphate => D-Fructose + D-Glucose 6-phosphate. Sucrose 6-phosphate + H2O <=> D-Fructose + D-Glucose 6-phosphate (R03921, EC 3.2.1.26). Catalysed by beta-fructofuranosidase: I6J10_07565, I6J10_10170.
